# Coenzyme metabolism > iron-sulfur cluster assembly machinery > mitochondrial ISC system

Organism: Digitaria exilis
Source: MapMan bin assignment (PLAZA 5.0)

Coenzyme metabolism > iron-sulfur cluster assembly machinery > mitochondrial ISC system > assembly phase (19):
Dexi1A01G0012630 Dexi1B01G0011430 Dexi2A01G0018560 Dexi2B01G0017380 Dexi3A01G0016150 Dexi3B01G0016460 Dexi4A01G0006890 Dexi4A01G0022070 Dexi4B01G0007230 Dexi4B01G0021290 Dexi5A01G0022380 Dexi5A01G0029200 Dexi5B01G0022620 Dexi5B01G0029410 Dexi9B01G0039990 DexiUA01G0015800 DexiUA01G0017230 DexiUA01G0025990 DexiUA01G0026010

Coenzyme metabolism > iron-sulfur cluster assembly machinery > mitochondrial ISC system > transfer phase (17):
- Dexi2B01G0032040
- Dexi3A01G0012030
- DexiUA01G0005150
- Dexi3B01G0012160
- Dexi2A01G0018700
- DexiUA01G0026010
- Dexi2B01G0020220
- Dexi9A01G0018260
- Dexi4A01G0002290
- Dexi5B01G0010450
- Dexi2A01G0021660
- Dexi9B01G0012440
- Dexi2A01G0033210
- Dexi4B01G0002400
- Dexi5A01G0010130
- Dexi3B01G0030570
- Dexi2B01G0017500

Coenzyme metabolism > iron-sulfur cluster assembly machinery > mitochondrial ISC system > export machinery (1):
Dexi9A01G0036840

Identifier: 7.11.2
Parent bin: Coenzyme metabolism > iron-sulfur cluster assembly machinery
Child terms with annotated genes: Coenzyme metabolism > iron-sulfur cluster assembly machinery > mitochondrial ISC system > assembly phase (19); Coenzyme metabolism > iron-sulfur cluster assembly machinery > mitochondrial ISC system > transfer phase (17); Coenzyme metabolism > iron-sulfur cluster assembly machinery > mitochondrial ISC system > export machinery (1)
